Redox homeostasis > enzymatic reactive oxygen scavenging > superoxide dismutase activities > copper/zinc superoxide dismutase (CSD)
Tripterygium wilfordii, MapMan bin assignment (PLAZA 5.0)

Identifier: 10.2.1.3
Parent bin: Redox homeostasis > enzymatic reactive oxygen scavenging > superoxide dismutase activities

Genes assigned to this bin (4):
TWI34G1762, TWI56G1134, TWI79G1033, TWI79G1158
